One subsystem of EMBL GEMs Cellvibrio mixtus subsp mixtus J3 8, a genome-scale metabolic model of Cellvibrio mixtus subsp mixtus J3 8: 35 reactions and 41 genes.
The model file names no subsystems; reactions are grouped by the subsystem or pathway that their identifiers have in BiGG, VMH, KEGG or MetaCyc, so a group may be only a fragment of its pathway.

1. Calcium / sodium antiporter (1:1)
   Calcium [cytosol] + Sodium [periplasm] <=> Sodium [cytosol] + Calcium [periplasm]

2. Chloride transport out via proton antiport (2:1) (periplasm)
   H+ [cytosol] + 2 Chloride [periplasm] => 2 Chloride [cytosol] + H+ [periplasm]
   Genes: WP_039912774.1

3. Cuprous Oxidase (Cu+1), EC 1.16.3
   4 Cu+ + 4 H+ + O2 => 4 Cu2+ + 2 H2O  (periplasm)
   Genes: WP_084128210.1

4. FMNH2-dependent monooxygenase (methanesulfonate), EC 1.14.14.5
   Reduced FMN + Methanesulfonate + O2 => Formaldehyde + FMN + H+ + H2O + Sulfite  (cytosol)

5. Iron (II) transport via ABC system (periplasm)
   ATP [cytosol] + H2O [cytosol] + Fe2+ [periplasm] => ADP [cytosol] + Fe2+ [cytosol] + H+ [cytosol] + Phosphate [cytosol]
   Genes: WP_039912901.1

6. Fe-enterobactin transport via ABC system (periplasm), EC 3.6.3.34
   ATP [cytosol] + H2O [cytosol] + Fe-enterobactin [periplasm] => ADP [cytosol] + Fe-enterobactin [cytosol] + H+ [cytosol] + Phosphate [cytosol]

7. Enterochelin Esterase (Fe containing)
   Fe-enterobactin + 3 H2O => 3 2,3-dihydroxybenzoylserine + Fe3+ + 3 H+  (cytosol)

8. Fe-enterobactin reduction (Fe(III)-unloading)
   2 Fe-enterobactin + Reduced FMN => 2 Enterochelin + 2 Fe2+ + FMN + 2 H+  (cytosol)

9. Enterochelin transport (secretion periplasm)
   Enterochelin [periplasm] + H+ [periplasm] => H+ [cytosol] + Enterochelin [extracellular space]
   Genes: WP_039916601.1

10. Ferroxidase, EC 1.16.3.1
   4 Fe2+ + 4 H+ + O2 => 4 Fe3+ + 2 H2O  (periplasm)
   Genes: WP_084128210.1

11. Magnesium (+2) transport in via diffusion
   Magnesium [periplasm] => Magnesium [cytosol]
   Genes: WP_039918323.1

12. Magnesium (Mg+2) ABC transporter (ubtake, periplasm), EC 3.6.3.2
   ATP [cytosol] + H2O [cytosol] + Magnesium [periplasm] => ADP [cytosol] + H+ [cytosol] + Magnesium [cytosol] + Phosphate [cytosol]
   Genes: WP_039912436.1

13. Manganese (Mn+2) transport out via proton antiport (periplasm)
   Mn2+ [cytosol] + H+ [periplasm] => H+ [cytosol] + Mn2+ [periplasm]
   Genes: WP_039918523.1

14. Molybdate transport via ABC system (periplasm), EC 3.6.3.29
   ATP [cytosol] + H2O [cytosol] + Molybdate [periplasm] => ADP [cytosol] + H+ [cytosol] + Molybdate [cytosol] + Phosphate [cytosol]
   Genes: (WP_039912347.1 and WP_039912348.1 and WP_052417146.1) or (WP_039913784.1 and WP_039918669.1 and WP_039918671.1) or (WP_039911966.1 and WP_039911967.1 and WP_039911969.1 and WP_039911975.1) or (WP_039911970.1 and WP_039913784.1 and WP_039918669.1 and WP_039918671.1) or (WP_039913784.1 and WP_039918669.1 and WP_039918671.1 and WP_052417777.1)

15. Sodium proton antiporter (H:NA is 2) (periplasm)
   Sodium [cytosol] + 2 H+ [periplasm] => 2 H+ [cytosol] + Sodium [periplasm]
   Genes: WP_039916086.1

16. Sodium transport out via proton antiport (cytoplasm to periplasm)
   Sodium [cytosol] + H+ [periplasm] => H+ [cytosol] + Sodium [periplasm]
   Genes: WP_039914185.1 or WP_039918085.1 or WP_052417171.1

17. Ammonia reversible transport (periplasm)
   Ammonium [periplasm] <=> Ammonium [cytosol]
   Genes: WP_039914540.1 or WP_039915769.1 (can also be spontaneous)

18. O2 transport via diffusion (periplasm)
   O2 [periplasm] <=> O2 [cytosol]
   Genes: none (spontaneous)

19. Phosphate reversible transport via symport (periplasm)
   H+ [periplasm] + Phosphate [periplasm] <=> H+ [cytosol] + Phosphate [cytosol]
   Genes: WP_039913408.1

20. Phosphate transport via ABC system (uptake, periplasm), EC 3.6.3.27
   ATP [cytosol] + H2O [cytosol] + Phosphate [periplasm] => ADP [cytosol] + H+ [cytosol] + 2 Phosphate [cytosol]
   Genes: WP_039918251.1 and WP_039918254.1 and WP_039918257.1 and WP_039918259.1

21. Salmochelin S4 Fe III transport via ABC system periplasm
   ATP [cytosol] + H2O [cytosol] + Salmochelin-S4-Fe-III [periplasm] => ADP [cytosol] + H+ [cytosol] + Phosphate [cytosol] + Salmochelin-S4-Fe-III [cytosol]

22. Salmochelin S4 Fe III reduction Fe III unloading
   Reduced FMN + 2 Salmochelin-S4-Fe-III => 2 Fe2+ + FMN + 2 H+ + 2 Salmochelin-S4  (cytosol)

23. Salmochelin S4 transport secretion periplasm
   H+ [periplasm] + Salmochelin-S4 [periplasm] => H+ [cytosol] + Salmochelin-S4 [extracellular space]

24. Sulfate transport in via proton symport (periplasm to cytoplasm)
   H+ [periplasm] + Sulfate [periplasm] => H+ [cytosol] + Sulfate [cytosol]
   Genes: WP_039912839.1

25. Sulfate transport via ABC system (periplasm), EC 3.6.3.25
   ATP [cytosol] + H2O [cytosol] + Sulfate [periplasm] => ADP [cytosol] + H+ [cytosol] + Phosphate [cytosol] + Sulfate [cytosol]
   Genes: (WP_039912347.1 and WP_039912348.1 and WP_052417146.1) or (WP_039913784.1 and WP_039918669.1 and WP_039918671.1) or (WP_039911966.1 and WP_039911967.1 and WP_039911969.1 and WP_039911975.1) or (WP_039911966.1 and WP_039911969.1 and WP_039911970.1 and WP_039918671.1) or (WP_039911970.1 and WP_039913784.1 and WP_039918669.1 and WP_039918671.1) or (WP_039913784.1 and WP_039918669.1 and WP_039918671.1 and WP_052417777.1)

26. Thiosulfate transport via ABC system (periplasm), EC 3.6.3.25
   ATP [cytosol] + H2O [cytosol] + Thiosulfate [periplasm] => ADP [cytosol] + H+ [cytosol] + Phosphate [cytosol] + Thiosulfate [cytosol]
   Genes: (WP_039913784.1 and WP_039918669.1 and WP_039918671.1) or (WP_039911966.1 and WP_039911967.1 and WP_039911969.1 and WP_039911975.1) or (WP_039911966.1 and WP_039911969.1 and WP_039911970.1 and WP_039918671.1) or (WP_039911970.1 and WP_039913784.1 and WP_039918669.1 and WP_039918671.1) or (WP_039913784.1 and WP_039918669.1 and WP_039918671.1 and WP_052417777.1)

27. Cobalt (Co+2) transport out via proton antiport (periplasm)
   Co2+ [cytosol] + H+ [periplasm] => H+ [cytosol] + Co2+ [periplasm]
   Genes: WP_039918523.1

28. Cobalt transport in via permease (no H+)
   Co2+ [periplasm] => Co2+ [cytosol]
   Genes: WP_039918323.1

29. Potassium ABC transporter (periplasm), EC 3.6.3.12
   ATP [cytosol] + H2O [cytosol] + Potassium [periplasm] => ADP [cytosol] + H+ [cytosol] + Potassium [cytosol] + Phosphate [cytosol]
   Genes: WP_039912874.1 and WP_039912896.1 and WP_052417219.1

30. Potassium transport out via proton antiport (periplasm)
   Potassium [cytosol] + H+ [periplasm] => H+ [cytosol] + Potassium [periplasm]
   Genes: WP_039915134.1 or WP_039915489.1 or WP_039918085.1

31. Potassium transport in via proton symport (periplasm)
   H+ [periplasm] + Potassium [periplasm] => H+ [cytosol] + Potassium [cytosol]
   Genes: WP_039918024.1 or WP_052417071.1

32. Nickle (Ni+2) transport out via proton antiport (periplasm)
   Nickel [cytosol] + H+ [periplasm] => H+ [cytosol] + Nickel [periplasm]
   Genes: WP_039918523.1

33. Nickel (+2) transport in via permease (no H+)
   Nickel [periplasm] => Nickel [cytosol]
   Genes: WP_039918323.1

34. Zinc (Zn+2) transport out via proton antiport (periplasm)
   Zinc [cytosol] + H+ [periplasm] => H+ [cytosol] + Zinc [periplasm]
   Genes: WP_039918523.1

35. Zinc (Zn+2) transport via ABC system (periplasm), EC 3.6.3.5
   ATP [cytosol] + H2O [cytosol] + Zinc [periplasm] => ADP [cytosol] + H+ [cytosol] + Phosphate [cytosol] + Zinc [cytosol]
   Genes: WP_039915908.1 and WP_039915911.1 and WP_039915913.1

Subsystem: Inorganic Ion Transport and Metabolism